Regulon: Bostr.28625s0287 targets
Species: Boechera stricta
Database: PlantRegMap
Method: promoter scan with the factor's binding motif, no further support

Genes with the motif in their promoter (968):
Bostr.13158s0182, Bostr.19236s0001, Bostr.5022s0053, Bostr.18473s0055, Bostr.25542s0060, Bostr.13129s0273, Bostr.25463s0237, Bostr.22252s0274, Bostr.28625s0137, Bostr.2128s0108, Bostr.23794s0601, Bostr.10040s0249, Bostr.3359s0126, Bostr.10199s0068, Bostr.26527s0457, Bostr.12659s0365, Bostr.25542s0112, Bostr.29044s0073, Bostr.1460s0122, Bostr.7867s0496, Bostr.17775s0029, Bostr.25993s0395, Bostr.0697s0117, Bostr.13129s0346, Bostr.5022s0054,
Bostr.3359s0146, Bostr.0556s0505, Bostr.26833s0166, Bostr.3877s0056, Bostr.20129s0159, Bostr.20129s0455, Bostr.7128s0553, Bostr.18473s0328, Bostr.13671s0254, Bostr.29223s0029, Bostr.22252s0001, Bostr.26326s0026, Bostr.0568s0330, Bostr.0568s0373, Bostr.18351s0411, Bostr.7867s1528, Bostr.7128s0343, Bostr.15697s0349, Bostr.2570s0125, Bostr.15697s0458, Bostr.12659s0104, Bostr.13129s0343, Bostr.20129s0043, Bostr.20129s0511, Bostr.26833s0484,
Bostr.10689s0023, Bostr.11793s0110, Bostr.12302s0030, Bostr.28794s0033, Bostr.2983s0081, Bostr.3359s0021, Bostr.3288s0003, Bostr.26833s0824, Bostr.8819s0162, Bostr.13129s0347, Bostr.7305s0028, Bostr.3288s0053, Bostr.19424s0881, Bostr.26833s0136, Bostr.6251s0151, Bostr.25463s0350, Bostr.13671s0324, Bostr.2021s0075, Bostr.0124s0089, Bostr.20129s0504, Bostr.20217s0001, Bostr.1774s0004, Bostr.1040s0012, Bostr.18351s0115, Bostr.11793s0085,
Bostr.7867s1465, Bostr.29514s0004, Bostr.7305s0057, Bostr.30275s0327, Bostr.25219s0084, Bostr.10399s0001, Bostr.10040s0193, Bostr.13158s0060, Bostr.10689s0099, Bostr.7867s1577, Bostr.19424s0041, Bostr.27991s0060, Bostr.7128s0074, Bostr.5325s0095, Bostr.22252s0327, Bostr.0124s0110, Bostr.25463s0152, Bostr.12302s0016, Bostr.26959s0208, Bostr.26833s0234, Bostr.18351s0357, Bostr.6251s0112, Bostr.9638s0035, Bostr.29827s0038, Bostr.0697s0052,
Bostr.26833s0444, Bostr.7128s0508, Bostr.19424s0880, Bostr.18351s0377, Bostr.0556s0272, Bostr.29827s0058, Bostr.12659s0341, Bostr.26527s0040, Bostr.0568s0116, Bostr.7128s0430, Bostr.6251s0139, Bostr.7128s0562, Bostr.29827s0208, Bostr.26833s0913, Bostr.20505s0040, Bostr.3359s0148, Bostr.19424s1088, Bostr.19424s0948, Bostr.0556s0236, Bostr.28903s0001, Bostr.26675s0235, Bostr.7867s1532, Bostr.19046s0013, Bostr.13175s0087, Bostr.7867s0751,
Bostr.25453s0001, Bostr.12659s0113, Bostr.16335s0035, Bostr.7867s0872, Bostr.0568s0073, Bostr.7867s1581, Bostr.23794s0243, Bostr.26833s0829, Bostr.19424s1123, Bostr.29044s0095, Bostr.2902s0276, Bostr.0597s0112, Bostr.9345s0035, Bostr.30275s0394, Bostr.26527s0212, Bostr.19424s1022, Bostr.11568s0048, Bostr.12659s0407, Bostr.19424s1078, Bostr.12302s0055, Bostr.7903s0062, Bostr.20129s0145, Bostr.25542s0143, Bostr.5022s0131, Bostr.0556s0642,
Bostr.29505s0011, Bostr.20505s0041, Bostr.2983s0181, Bostr.15774s0017, Bostr.26959s0064, Bostr.26959s0106, Bostr.20129s0355, Bostr.26675s0039, Bostr.15697s0359, Bostr.23794s0162, Bostr.12302s0074, Bostr.5763s0014, Bostr.10040s0112, Bostr.7867s0612, Bostr.26527s0453, Bostr.7867s0065, Bostr.7867s0878, Bostr.18473s0391, Bostr.23794s0439, Bostr.29827s0110, Bostr.7128s0483, Bostr.12722s0026, Bostr.26675s0364, Bostr.16327s0003, Bostr.9544s0001,
Bostr.10199s0127, Bostr.3148s0201, Bostr.26675s0124, Bostr.0568s0088, Bostr.12659s0334, Bostr.0556s0735, Bostr.7128s0238, Bostr.18351s0257, Bostr.7305s0067, Bostr.26959s0067, Bostr.26833s0162, Bostr.25219s0074, Bostr.7867s0257, Bostr.18351s0301, Bostr.25219s0421, Bostr.7867s1583, Bostr.0556s0701, Bostr.26326s0161, Bostr.0697s0054, Bostr.14712s0001, Bostr.7128s0602, Bostr.6769s0004, Bostr.7128s0469, Bostr.7128s0652, Bostr.23794s0794,
Bostr.26527s0249, Bostr.7867s0814, Bostr.0556s0047, Bostr.12659s0251, Bostr.29827s0078, Bostr.10058s0053, Bostr.1460s0117, Bostr.20968s0003, Bostr.26675s0045, Bostr.2392s0057, Bostr.5224s0021, Bostr.12481s0001, Bostr.3148s0130, Bostr.6864s0259, Bostr.19424s1001, Bostr.25993s0484, Bostr.7867s1348, Bostr.3288s0043, Bostr.12659s0297, Bostr.5224s0016, Bostr.7867s0870, Bostr.19424s0005, Bostr.15774s0142, Bostr.16335s0055, Bostr.7867s1184,
Bostr.10058s0028, Bostr.30057s0005, Bostr.13404s0003, Bostr.0556s0145, Bostr.18351s0426, Bostr.20129s0161, Bostr.7128s0067, Bostr.0568s0329, Bostr.10040s0297, Bostr.13671s0084, Bostr.29223s0020, Bostr.26833s0569, Bostr.15697s0428, Bostr.7867s0446, Bostr.12659s0428, Bostr.10273s0279, Bostr.25542s0111, Bostr.25993s0038, Bostr.20129s0123, Bostr.7867s0282, Bostr.19427s0039, Bostr.18351s0076, Bostr.25993s0603, Bostr.9600s0041, Bostr.25219s0255,
Bostr.26833s0191, Bostr.3148s0001, Bostr.29827s0180, Bostr.10273s0041, Bostr.26833s0817, Bostr.6251s0158, Bostr.19424s1098, Bostr.14612s0001, Bostr.26833s0881, Bostr.25993s0354, Bostr.0556s0696, Bostr.7903s0107, Bostr.13208s0059, Bostr.0124s0066, Bostr.28794s0017, Bostr.13671s0359, Bostr.13671s0078, Bostr.2128s0151, Bostr.17364s0002, Bostr.6864s0267, Bostr.18351s0354, Bostr.26675s0122, Bostr.13158s0212, Bostr.5342s0019, Bostr.13083s0056,
Bostr.7867s0435, Bostr.27895s0079, Bostr.1460s0104, Bostr.19424s1021, Bostr.7903s0053, Bostr.3359s0006, Bostr.0568s0231, Bostr.7200s0150, Bostr.25993s0319, Bostr.26527s0222, Bostr.7128s0429, Bostr.10199s0079, Bostr.19424s0884, Bostr.0556s0721, Bostr.23794s0451, Bostr.19424s0450, Bostr.20505s0108, Bostr.26833s0874, Bostr.29044s0031, Bostr.7867s1343, Bostr.19424s0154, Bostr.7128s0581, Bostr.25463s0176, Bostr.13129s0364, Bostr.7867s0044,
Bostr.20505s0073, Bostr.20505s0085, Bostr.2021s0071, Bostr.24513s0031, Bostr.18351s0224, Bostr.29514s0003, Bostr.30275s0328, Bostr.20505s0049, Bostr.28243s0032, Bostr.24513s0202, Bostr.26959s0142, Bostr.13671s0128, Bostr.10273s0468, Bostr.19424s0978, Bostr.10199s0044, Bostr.20903s0160, Bostr.26959s0403, Bostr.12659s0163, Bostr.23794s0699, Bostr.15697s0325, Bostr.19424s0147, Bostr.26833s0679, Bostr.12659s0183, Bostr.19424s0582, Bostr.7200s0106,
Bostr.13129s0143, Bostr.10064s0056, Bostr.7867s1408, Bostr.25494s0055, Bostr.24399s0039, Bostr.6864s0160, Bostr.0597s0009, Bostr.1774s0016, Bostr.25219s0216, Bostr.13671s0277, Bostr.26527s0260, Bostr.7867s0147, Bostr.28625s0142, Bostr.25463s0356, Bostr.7305s0073, Bostr.13671s0449, Bostr.25463s0397, Bostr.7867s0440, Bostr.19424s0180, Bostr.20129s0231, Bostr.3288s0067, Bostr.6251s0120, Bostr.2983s0039, Bostr.2570s0217, Bostr.26833s0407,
Bostr.19424s0823, Bostr.3640s0150, Bostr.24399s0066, Bostr.13158s0042, Bostr.2128s0114, Bostr.10273s0133, Bostr.10199s0063, Bostr.26675s0018, Bostr.7867s1473, Bostr.10040s0270, Bostr.18473s0206, Bostr.1774s0013, Bostr.30057s0008, Bostr.7128s0351, Bostr.26833s0759, Bostr.5022s0050, Bostr.26833s0033, Bostr.7867s0247, Bostr.7200s0013, Bostr.19424s0462, Bostr.0568s0456, Bostr.0124s0117, Bostr.13671s0446, Bostr.2570s0222, Bostr.2021s0003,
Bostr.23794s0734, Bostr.12659s0034, Bostr.0568s0245, Bostr.23794s0306, Bostr.29044s0111, Bostr.25993s0086, Bostr.5022s0110, Bostr.10199s0155, Bostr.26527s0185, Bostr.7867s1054, Bostr.19424s0346, Bostr.26527s0324, Bostr.7903s0030, Bostr.26675s0057, Bostr.3053s0019, Bostr.2570s0012, Bostr.22252s0104, Bostr.13158s0056, Bostr.25993s0489, Bostr.6758s0065, Bostr.2902s0192, Bostr.13129s0291, Bostr.29344s0004, Bostr.6864s0069, Bostr.13671s0004,
Bostr.2021s0097, Bostr.18351s0433, Bostr.0556s0358, Bostr.17584s0023, Bostr.0124s0182, Bostr.2570s0066, Bostr.7128s0262, Bostr.26675s0237, Bostr.13671s0272, Bostr.2570s0241, Bostr.18473s0311, Bostr.25542s0200, Bostr.21554s0018, Bostr.20903s0211, Bostr.7867s1117, Bostr.26675s0226, Bostr.26326s0079, Bostr.20129s0513, Bostr.13671s0483, Bostr.19424s0065, Bostr.25570s0008, Bostr.15774s0194, Bostr.15697s0186, Bostr.12302s0023, Bostr.2570s0081,
Bostr.3640s0010, Bostr.7128s0040, Bostr.16335s0034, Bostr.19424s0539, Bostr.25993s0180, Bostr.29223s0084, Bostr.3288s0039, Bostr.22252s0285, Bostr.1460s0114, Bostr.13671s0271, Bostr.10199s0065, Bostr.6192s0006, Bostr.10064s0019, Bostr.7867s0235, Bostr.7867s0922, Bostr.13671s0363, Bostr.21554s0015, Bostr.26833s0837, Bostr.12659s0333, Bostr.26833s0129, Bostr.20129s0465, Bostr.26326s0156, Bostr.2618s0006, Bostr.20055s0038, Bostr.12659s0238,
Bostr.23794s0467, Bostr.29827s0157, Bostr.19424s0878, Bostr.2570s0304, Bostr.8819s0022, Bostr.20129s0366, Bostr.0568s0228, Bostr.15654s0015, Bostr.5325s0077, Bostr.14419s0014, Bostr.19424s0842, Bostr.13129s0477, Bostr.12587s0003, Bostr.3148s0268, Bostr.26326s0131, Bostr.7128s0499, Bostr.25542s0121, Bostr.7128s0007, Bostr.15654s0018, Bostr.12645s0028, Bostr.2128s0056, Bostr.7903s0152, Bostr.26833s0952, Bostr.19046s0078, Bostr.0124s0185,
Bostr.25542s0171, Bostr.26833s0227, Bostr.26326s0056, Bostr.13671s0290, Bostr.21132s0004, Bostr.0556s0317, Bostr.6251s0010, Bostr.0124s0197, Bostr.3288s0108, Bostr.13671s0008, Bostr.19424s0603, Bostr.7128s0053, Bostr.19424s0981, Bostr.7200s0180, Bostr.2902s0044, Bostr.10040s0201, Bostr.10040s0019, Bostr.29827s0242, Bostr.5325s0111, Bostr.8169s0043, Bostr.8819s0063, Bostr.19424s1056, Bostr.10273s0479, Bostr.28625s0087, Bostr.26833s0593,
Bostr.29223s0093, Bostr.7867s0581, Bostr.30275s0268, Bostr.7339s0001, Bostr.20055s0105, Bostr.17775s0032, Bostr.7867s1411, Bostr.8169s0050, Bostr.7867s0095, Bostr.25463s0387, Bostr.30515s0001, Bostr.6251s0135, Bostr.26959s0199, Bostr.26527s0263, Bostr.7200s0101, Bostr.15697s0068, Bostr.19424s0344, Bostr.13129s0040, Bostr.1166s0002, Bostr.17775s0018, Bostr.7128s0318, Bostr.9600s0035, Bostr.6251s0138, Bostr.13129s0032, Bostr.5022s0084,
Bostr.26833s0667, Bostr.12659s0257, Bostr.2983s0011, Bostr.7867s1550, Bostr.15697s0175, Bostr.19424s0507, Bostr.12645s0007, Bostr.26675s0183, Bostr.3148s0142, Bostr.10273s0003, Bostr.3640s0163, Bostr.18351s0155, Bostr.7867s0248, Bostr.0597s0115, Bostr.18351s0164, Bostr.10040s0131, Bostr.7867s0942, Bostr.30275s0183, Bostr.26675s0429, Bostr.25993s0480, Bostr.23794s0311, Bostr.0556s0019, Bostr.7867s1474, Bostr.2392s0002, Bostr.16335s0067,
Bostr.0697s0086, Bostr.29223s0067, Bostr.2902s0366, Bostr.10273s0204, Bostr.19424s0907, Bostr.26675s0249, Bostr.3877s0031, Bostr.9638s0128, Bostr.19424s0299, Bostr.7200s0177, Bostr.3148s0103, Bostr.19424s0296, Bostr.20129s0354, Bostr.23568s0001, Bostr.29514s0027, Bostr.26833s0116, Bostr.13671s0461, Bostr.28625s0086, Bostr.7867s0450, Bostr.0556s0645, Bostr.26833s0307, Bostr.15697s0038, Bostr.6864s0237, Bostr.0556s0587, Bostr.30275s0129,
Bostr.8169s0052, Bostr.6864s0253, Bostr.25542s0047, Bostr.2983s0080, Bostr.26675s0110, Bostr.25542s0193, Bostr.10273s0100, Bostr.28625s0157, Bostr.8169s0024, Bostr.15697s0249, Bostr.22252s0095, Bostr.20505s0117, Bostr.7128s0649, Bostr.9638s0082, Bostr.13208s0060, Bostr.1460s0002, Bostr.15774s0007, Bostr.2021s0083, Bostr.13671s0155, Bostr.25463s0236, Bostr.29223s0050, Bostr.24513s0063, Bostr.14419s0026, Bostr.10040s0327, Bostr.7365s0053,
Bostr.0899s0003, Bostr.25993s0271, Bostr.25219s0297, Bostr.10273s0156, Bostr.3359s0165, Bostr.7128s0141, Bostr.7128s0370, Bostr.23794s0125, Bostr.20505s0109, Bostr.0124s0039, Bostr.21996s0001, Bostr.3148s0271, Bostr.25219s0440, Bostr.23794s0735, Bostr.26959s0413, Bostr.0556s0542, Bostr.13083s0023, Bostr.24513s0083, Bostr.7867s1412, Bostr.20505s0138, Bostr.15697s0161, Bostr.15374s0010, Bostr.7128s0060, Bostr.7128s0482, Bostr.20129s0313,
Bostr.25463s0374, Bostr.7128s0251, Bostr.7867s1199, Bostr.0124s0171, Bostr.10689s0092, Bostr.22157s0022, Bostr.0597s0070, Bostr.13671s0297, Bostr.17056s0001, Bostr.29827s0028, Bostr.3288s0169, Bostr.22252s0199, Bostr.4824s0050, Bostr.13083s0047, Bostr.7867s1192, Bostr.20129s0390, Bostr.25219s0164, Bostr.28625s0306, Bostr.20129s0432, Bostr.18351s0044, Bostr.20129s0080, Bostr.26833s0446, Bostr.27895s0109, Bostr.3640s0158, Bostr.21132s0016,
Bostr.6251s0153, Bostr.13158s0335, Bostr.7867s0662, Bostr.20129s0297, Bostr.15774s0259, Bostr.2983s0058, Bostr.25219s0214, Bostr.16335s0046, Bostr.28243s0035, Bostr.7867s1406, Bostr.7867s1008, Bostr.26833s0032, Bostr.10199s0053, Bostr.13175s0028, Bostr.12659s0125, Bostr.25463s0005, Bostr.26833s0469, Bostr.13158s0261, Bostr.2128s0112, Bostr.19424s0872, Bostr.10040s0238, Bostr.26675s0062, Bostr.30057s0082, Bostr.28794s0024, Bostr.2570s0176,
Bostr.7867s1421, Bostr.3288s0123, Bostr.26959s0121, Bostr.8819s0032, Bostr.18473s0362, Bostr.30009s0001, Bostr.10040s0204, Bostr.19424s0014, Bostr.27895s0065, Bostr.30275s0357, Bostr.26833s0284, Bostr.10273s0277, Bostr.15697s0187, Bostr.7128s0010, Bostr.18473s0383, Bostr.26675s0363, Bostr.26833s0470, Bostr.22157s0014, Bostr.8819s0091, Bostr.7200s0161, Bostr.22252s0357, Bostr.26326s0136, Bostr.12659s0176, Bostr.10273s0265, Bostr.17775s0022,
Bostr.22252s0142, Bostr.19046s0079, Bostr.23794s0086, Bostr.10058s0023, Bostr.7867s1010, Bostr.10040s0224, Bostr.2570s0071, Bostr.23794s0617, Bostr.2570s0322, Bostr.26833s0445, Bostr.7199s0005, Bostr.13129s0357, Bostr.2902s0376, Bostr.5763s0013, Bostr.9345s0013, Bostr.26833s0615, Bostr.0556s0424, Bostr.26675s0436, Bostr.0597s0102, Bostr.24513s0185, Bostr.25463s0298, Bostr.15654s0016, Bostr.18473s0238, Bostr.2983s0168, Bostr.1166s0003,
Bostr.24513s0208, Bostr.14419s0023, Bostr.26326s0178, Bostr.26833s0029, Bostr.28625s0110, Bostr.29223s0091, Bostr.26527s0041, Bostr.7867s1084, Bostr.25219s0151, Bostr.27895s0094, Bostr.23794s0161, Bostr.21554s0017, Bostr.5022s0155, Bostr.16335s0005, Bostr.29514s0049, Bostr.0568s0513, Bostr.22157s0061, Bostr.13671s0448, Bostr.30275s0013, Bostr.26675s0230, Bostr.18473s0096, Bostr.29044s0018, Bostr.19427s0015, Bostr.2902s0095, Bostr.27895s0032,
Bostr.13129s0411, Bostr.0597s0111, Bostr.3148s0035, Bostr.14419s0062, Bostr.0568s0137, Bostr.18473s0298, Bostr.13158s0089, Bostr.7867s0171, Bostr.3359s0106, Bostr.7867s0915, Bostr.25375s0010, Bostr.13671s0295, Bostr.26326s0010, Bostr.7867s1493, Bostr.10064s0059, Bostr.30057s0007, Bostr.26833s0285, Bostr.25993s0280, Bostr.26675s0256, Bostr.19424s0384, Bostr.10199s0106, Bostr.27895s0048, Bostr.10273s0323, Bostr.13404s0004, Bostr.3288s0168,
Bostr.12302s0098, Bostr.20129s0298, Bostr.13208s0007, Bostr.2983s0174, Bostr.7867s1566, Bostr.0556s0641, Bostr.13129s0265, Bostr.25463s0147, Bostr.2392s0019, Bostr.26833s0468, Bostr.4824s0010, Bostr.26833s0485, Bostr.12659s0214, Bostr.16335s0061, Bostr.29223s0206, Bostr.10089s0023, Bostr.25463s0120, Bostr.26675s0320, Bostr.23794s0798, Bostr.19424s0987, Bostr.16335s0036, Bostr.19424s0074, Bostr.0568s0557, Bostr.2590s0001, Bostr.13671s0047,
Bostr.7867s1567, Bostr.26675s0069, Bostr.0568s0425, Bostr.29514s0010, Bostr.21132s0013, Bostr.7128s0118, Bostr.23794s0078, Bostr.29827s0027, Bostr.7903s0097, Bostr.18351s0359, Bostr.20903s0081, Bostr.10273s0327, Bostr.22252s0096, Bostr.2021s0051, Bostr.15774s0045, Bostr.0556s0413, Bostr.1460s0039, Bostr.24513s0004, Bostr.28625s0284, Bostr.18351s0048, Bostr.25219s0355, Bostr.2570s0013, Bostr.5325s0042, Bostr.18473s0045, Bostr.3148s0252,
Bostr.0568s0238, Bostr.0556s0207, Bostr.20903s0154, Bostr.19424s0489, Bostr.22252s0369, Bostr.23794s0369, Bostr.23794s0307, Bostr.0556s0020, Bostr.23794s0127, Bostr.7128s0197, Bostr.10199s0157, Bostr.26527s0446, Bostr.9686s0005, Bostr.6758s0057, Bostr.18351s0182, Bostr.7128s0092, Bostr.29827s0046, Bostr.26527s0231, Bostr.6192s0004, Bostr.20903s0207, Bostr.26527s0442, Bostr.18351s0176, Bostr.26527s0119, Bostr.3148s0126, Bostr.19424s0815,
Bostr.19424s0052, Bostr.18351s0066, Bostr.14419s0001, Bostr.26833s0810, Bostr.23794s0678, Bostr.24513s0064, Bostr.3877s0059, Bostr.7128s0368, Bostr.26833s0226, Bostr.10040s0298, Bostr.25219s0036, Bostr.19424s0612, Bostr.29514s0021, Bostr.3148s0027, Bostr.29505s0035, Bostr.29938s0001, Bostr.30275s0143, Bostr.12659s0395, Bostr.12302s0090, Bostr.22252s0188, Bostr.26527s0271, Bostr.7200s0133, Bostr.25463s0265, Bostr.5224s0011, Bostr.7128s0564,
Bostr.16335s0037, Bostr.26326s0055, Bostr.21879s0001, Bostr.5022s0127, Bostr.7128s0258, Bostr.20332s0005, Bostr.26527s0128, Bostr.7128s0557, Bostr.25463s0044, Bostr.0124s0118, Bostr.7128s0651, Bostr.0124s0134, Bostr.29246s0012, Bostr.2199s0008, Bostr.2902s0099, Bostr.26527s0353, Bostr.7867s0764, Bostr.0568s0470, Bostr.13404s0084, Bostr.0556s0154, Bostr.13671s0349, Bostr.25993s0461, Bostr.10273s0333, Bostr.19424s0677, Bostr.5325s0063,
Bostr.13129s0013, Bostr.25219s0227, Bostr.13671s0430, Bostr.0556s0116, Bostr.10040s0292, Bostr.29827s0081, Bostr.22252s0204, Bostr.21132s0003, Bostr.20311s0002, Bostr.7867s1492, Bostr.29223s0213, Bostr.7128s0517, Bostr.23794s0287, Bostr.0556s0123, Bostr.26833s0103, Bostr.29827s0296, Bostr.25219s0165, Bostr.7128s0193, Bostr.13083s0059, Bostr.10199s0142, Bostr.29223s0012, Bostr.18002s0001, Bostr.24281s0001, Bostr.7128s0337, Bostr.7867s0236,
Bostr.0597s0153, Bostr.25993s0433, Bostr.29223s0088, Bostr.10180s0004, Bostr.19424s1055, Bostr.15774s0202, Bostr.18473s0378, Bostr.27991s0036, Bostr.6864s0180, Bostr.29044s0110, Bostr.13129s0050, Bostr.15654s0017, Bostr.26527s0100, Bostr.26833s0649, Bostr.19424s0502, Bostr.7867s1342, Bostr.0568s0230, Bostr.0556s0683, Bostr.15774s0136, Bostr.26527s0016, Bostr.13404s0007, Bostr.2392s0058, Bostr.20129s0522, Bostr.10040s0255, Bostr.27895s0059,
Bostr.7867s0444, Bostr.28625s0279, Bostr.3148s0168, Bostr.15774s0235, Bostr.26527s0169, Bostr.10689s0107, Bostr.13671s0158, Bostr.9638s0043, Bostr.24513s0091, Bostr.26833s0795, Bostr.3751s0023, Bostr.13129s0507, Bostr.24513s0188, Bostr.2902s0367, Bostr.13671s0237, Bostr.2392s0011, Bostr.25993s0605, Bostr.19424s0311
